One subsystem of panAsp_v2 (panAsp-GEM), a genome-scale metabolic model of Aspergillus oryzae: 31 reactions and 25 genes.

- (S)-dihydroorotate + oxygen <-> hydrogen peroxide + orotate in the mitochondrion. Dihydroorotate oxidase (EC 1.3.3.1), encoded by AO090026000542;AO090026000541;AO090026000540.
- orotate + 5-phospho-alpha-D-ribose 1-diphosphate <-> orotidine 5'-phosphate + diphosphate in the cytoplasm. Orotate phosphoribosyltransferase (EC 2.4.2.10), encoded by AO090026000521.
- orotidine 5'-phosphate -> CO2 + UMP in the cytoplasm. Orotidine 5-phosphate decarboxylase (EC 4.1.1.23), encoded by AO090011000866;AO090011000868;AO090011000867.
- ATP + UMP <-> ADP + UDP in the cytoplasm. Uridylate kinase (EC 2.7.4.14, 2.7.4.22), encoded by AO090026000815.
- GTP + uridine <-> GDP + UMP in the cytoplasm. Uridine kinase (EC 2.7.1.48), encoded by AO090001000653;AO090001000654;AO090001000655.
- cytosine + H2O -> NH3 + uracil in the cytoplasm. Uracil phosphoribosyltransferase (EC 3.5.4.1), encoded by AO090009000714 or AO090003000802.
- 5-phospho-alpha-D-ribose 1-diphosphate + uracil -> diphosphate + UMP in the cytoplasm. Uracil phosphoribosyltransferase (EC 2.4.2.9), encoded by AO090009000714 or AO090102000246.
- deoxyuridine + phosphate <-> 2-deoxyribose 1-phosphate + uracil in the cytoplasm. Thymidine phosphorylase (EC 2.4.2.4), no gene assigned.
- D-ribose 5-phosphate + uracil <-> pseudouridine 5'-phosphate in the cytoplasm. Pseudouridylate synthase (EC 4.2.1.70), encoded by AO090009000691 or AO090011000855 or AO090120000348.
- thymidine + phosphate <-> 2-deoxyribose 1-phosphate + thymine in the cytoplasm. Thymidine phosphorylase (EC 2.4.2.4), no gene assigned.
- cytidine + GTP -> CMP + GDP in the cytoplasm. Uridine kinase (EC 2.7.1.48), encoded by AO090001000653;AO090001000654;AO090001000655.
- cytidine + H2O -> NH3 + uridine in the cytoplasm. Cytidine deaminase (EC 3.5.4.5), no gene assigned.
- ATP + uridine -> ADP + UMP in the cytoplasm. Uridine kinase (EC 2.7.1.48), encoded by AO090001000653;AO090001000654;AO090001000655.
- H2O + uridine -> D-ribose + uracil in the cytoplasm. Uridine nucleosidase (EC 3.2.2.3), encoded by AO090009000391.
- cytidine + H2O <-> NH3 + uridine in the cytoplasm. Cytidine aminohydrolase (EC 3.5.4.5), encoded by cluster_14539. Added from OtherAsp via addRxnsAndMets()
- deoxycytidine -> deoxyuridine + NH3 in the cytoplasm. Cytidine deaminase (EC 3.5.4.5), no gene assigned.
- deoxycytidine + H2O <-> deoxyuridine + NH3 in the cytoplasm. deoxycytidine aminohydrolase (EC 3.5.4.5), encoded by cluster_14539. Added from OtherAsp via addRxnsAndMets()
- NADPH + thioredoxin disulfide -> thioredoxin dithiol + NADP(+) in the cytoplasm. Thioredoxin reductase (EC 1.8.1.9), encoded by AO090009000290;AO090009000289.
- NADPH + thioredoxin disulfide -> NADP(+) + thioredoxin dithiol in the mitochondrion. Thioredoxin reductase (EC 1.8.1.9), encoded by AO090009000290;AO090009000289.
- dUTP + H2O -> dUMP + diphosphate in the cytoplasm. dUTPase (EC 3.6.1.19, 3.6.1.23), encoded by AO090005000780 or AO090010000227;AO090010000228.
- dUMP + 5,10-methylenetetrahydrofolate -> dihydrofolate + dTMP in the cytoplasm. Thymidylate synthase (EC 2.1.1.45), encoded by AO090206000067;AO090206000066.
- ATP + L-glutamine + UTP -> ADP + CTP + L-glutamate + phosphate in the cytoplasm. CTP synthase (EC 6.3.4.2), encoded by AO090026000606.
- ATP + NH3 + UTP -> ADP + CTP + phosphate in the cytoplasm. CTP synthase (EC 6.3.4.2), encoded by AO090026000606.
- dCMP + H2O -> dUMP + NH3 in the cytoplasm. Deoxycytidylate deaminase (EC 3.5.4.12), encoded by AO090001000741 or AO090001000742.
- 2 ATP + CO2 + L-glutamine -> 2 ADP + carbamoyl phosphate + L-glutamate + phosphate in the cytoplasm. Carbamoyl-phosphate synthase (glutamine-hydrolysing) (EC 6.3.5.5), encoded by AO090023000483;AO090023000482.
- L-aspartate + carbamoyl phosphate -> N-carbamoyl-L-aspartate + phosphate in the cytoplasm. Aspartate-carbamoyltransferase (EC 2.1.3.2), encoded by AO090011000630;AO090011000629 and AO090023000483;AO090023000482.
- N-carbamoyl-L-aspartate <-> (S)-dihydroorotate in the cytoplasm. Dihydroorotase (EC 3.5.2.3), encoded by AO090005001052.
- 2 ATP + CO2 + L-glutamine -> 2 ADP + carbamoyl phosphate + L-glutamate + phosphate in the mitochondrion. Carbamoyl-phosphate synthase (glutamine-hydrolysing) (EC 6.3.5.5), encoded by AO090010000199 and AO090011000630;AO090011000629 and AO090701000214.
- H2O + UTP -> diphosphate + UMP in the cytoplasm. Inosine triphosphate pyrophosphatase (EC 3.6.1.19), encoded by AO090010000227;AO090010000228.
- dUMP + 5,10-methylenetetrahydrofolate -> dihydrofolate + dTMP in the mitochondrion. Queuine tRNA-ribosyltransferase (EC 2.1.1.45), encoded by AO090206000067;AO090206000066.
- NADH + (Z)-3-Ureidoacrylate peracid <-> H2O + NAD(+) + Ureidoacrylate in the cytoplasm. OtherAsp_R09981, no gene assigned. Added from OtherAsp via addRxnsAndMets()

Subsystem: Pyrimidine metabolism